One subsystem of Path2Models BMID000000141967, a genome-scale metabolic model of Aedes aegypti: 7 reactions and 3 genes.
The model assigns no subsystems; reactions are grouped by the KEGG pathway of their KEGG reaction, so a group may be only a fragment of its pathway. Arrows are two-way because the pipeline did not curate directions.

- NH4(+) + 2-oxobutanoate <-> L-threonine zwitterion in the intracellular. L-threonine ammonia-lyase (2-oxobutanoate-forming) (EC 4.3.1.19), encoded by AaeL_AAEL003564 or AaeL_AAEL003568.
- H(+) + NADH(2-) + NH4(+) + 4-methyl-2-oxopentanoate <-> L-leucine zwitterion + H2O + NAD(+) in the intracellular. L-leucine:NAD+ oxidoreductase (deaminating) (EC 1.4.1.9), encoded by AaeL_AAEL007909.
- 4-methyl-2-oxopentanoate + L-glutamate <-> L-leucine zwitterion + 2-oxoglutarate in the intracellular. L-Leucine:2-oxoglutarate aminotransferase (EC 2.6.1.42, 2.6.1.6, 2.6.1.67), encoded by AaeL_AAEL007909.
- 3-methyl-2-oxobutanoate + L-glutamate <-> L-valine zwitterion + 2-oxoglutarate in the intracellular. L-Valine:2-oxoglutarate aminotransferase (EC 2.6.1.42, 2.6.1.6), encoded by AaeL_AAEL007909.
- 2-oxoglutarate + L-isoleucine zwitterion <-> (S)-3-methyl-2-oxovalerate + L-glutamate in the intracellular. L-Isoleucine:2-oxoglutarate aminotransferase (EC 2.6.1.42, 2.6.1.67), encoded by AaeL_AAEL007909.
- 3-methyl-2-oxobutanoate + L-alanine zwitterion <-> L-valine zwitterion + pyruvate in the intracellular. L-Valine:pyruvate aminotransferase (EC 2.6.1.66), encoded by AaeL_AAEL007909.
- H(+) + NADH(2-) + NH4(+) + 3-methyl-2-oxobutanoate <-> L-valine zwitterion + H2O + NAD(+) in the intracellular. L-Valine:NAD+ oxidoreductase(deaminating) (EC 1.4.1.23, 1.4.1.9), encoded by AaeL_AAEL007909.

Genes: AaeL_AAEL003564, AaeL_AAEL003568, AaeL_AAEL007909

Subsystem: Valine, leucine and isoleucine biosynthesis